Organism: Coffea canephora
Source: PlantRegMap
Method: promoter scan with the factor's binding motif, no further support

Genes with the motif in their promoter (1614):
Cc10_g04080, Cc02_g03390, Cc11_g01540, Cc06_g22220, Cc04_g05580, Cc01_g10050, Cc02_g34390, Cc00_g03940, Cc01_g02140, Cc08_g03360, Cc04_g16220, Cc07_g10350, Cc04_g16130, Cc00_g15540, Cc00_g05330, Cc00_g05650, Cc02_g28520, Cc00_g19380, Cc08_g04340, Cc06_g05960, Cc03_g01470, Cc02_g37490, Cc10_g12430, Cc02_g33300, Cc00_g10610,
Cc00_g15950, Cc06_g03880, Cc09_g00890, Cc01_g21450, Cc11_g07170, Cc02_g34530, Cc06_g00850, Cc02_g23370, Cc01_g04220, Cc06_g06790, Cc06_g09680, Cc05_g09180, Cc11_g14830, Cc03_g09770, Cc11_g08660, Cc05_g15210, Cc01_g19650, Cc02_g02900, Cc06_g12170, Cc07_g06890, Cc10_g08240, Cc09_g10330, Cc02_g24580, Cc03_g00210, Cc10_g05430,
Cc06_g17570, Cc01_g21650, Cc02_g36010, Cc10_g09170, Cc02_g09930, Cc02_g05500, Cc11_g13960, Cc03_g03710, Cc05_g03820, Cc05_g00140, Cc00_g00330, Cc02_g13030, Cc00_g33960, Cc07_g02600, Cc01_g17200, Cc00_g32060, Cc09_g03100, Cc10_g15380, Cc04_g06260, Cc06_g21650, Cc10_g11380, Cc00_g01000, Cc06_g09860, Cc04_g15180, Cc04_g08210,
Cc06_g14560, Cc02_g25590, Cc08_g13300, Cc08_g01700, Cc06_g22120, Cc00_g10070, Cc08_g11250, Cc02_g22270, Cc02_g12580, Cc07_g02060, Cc08_g02820, Cc05_g11960, Cc10_g13490, Cc02_g23150, Cc10_g16230, Cc08_g00650, Cc09_g05020, Cc03_g11340, Cc07_g17840, Cc02_g29650, Cc05_g09400, Cc02_g37700, Cc04_g00770, Cc10_g14950, Cc02_g09550,
Cc01_g02520, Cc11_g13260, Cc02_g36690, Cc08_g16010, Cc03_g03080, Cc10_g11780, Cc00_g00600, Cc06_g18580, Cc02_g15540, Cc11_g08830, Cc11_g17010, Cc00_g16580, Cc02_g29070, Cc00_g19250, Cc06_g16410, Cc11_g00540, Cc00_g21110, Cc01_g03610, Cc10_g02120, Cc07_g17320, Cc10_g15800, Cc10_g10150, Cc00_g00930, Cc00_g14690, Cc10_g07120,
Cc02_g27820, Cc09_g04600, Cc05_g00970, Cc00_g35970, Cc07_g09540, Cc05_g14330, Cc02_g30520, Cc07_g05190, Cc07_g00910, Cc06_g05680, Cc10_g05720, Cc01_g21950, Cc08_g16800, Cc01_g07150, Cc11_g04050, Cc00_g33010, Cc01_g04520, Cc07_g18300, Cc04_g15500, Cc10_g00470, Cc10_g00700, Cc04_g11250, Cc01_g16430, Cc04_g05480, Cc01_g03320,
Cc01_g14240, Cc02_g07930, Cc05_g03840, Cc03_g13850, Cc04_g12700, Cc02_g19010, Cc04_g07460, Cc08_g09910, Cc11_g15380, Cc08_g12310, Cc11_g05990, Cc08_g05990, Cc08_g15600, Cc08_g12970, Cc06_g23650, Cc06_g00980, Cc10_g02740, Cc06_g06380, Cc00_g14410, Cc08_g03510, Cc10_g08300, Cc01_g10150, Cc04_g06130, Cc11_g13490, Cc03_g07590,
Cc02_g02570, Cc11_g14430, Cc07_g19020, Cc11_g03740, Cc07_g06860, Cc10_g11070, Cc10_g15990, Cc01_g21240, Cc01_g11430, Cc11_g11430, Cc06_g20510, Cc07_g15190, Cc00_g10680, Cc02_g35340, Cc06_g02300, Cc04_g11320, Cc10_g02840, Cc00_g24110, Cc07_g05020, Cc06_g20550, Cc00_g34620, Cc00_g28920, Cc04_g09070, Cc00_g36030, Cc02_g37820,
Cc00_g14290, Cc04_g07410, Cc03_g00160, Cc03_g05920, Cc05_g15740, Cc08_g14060, Cc09_g07520, Cc09_g08070, Cc01_g17450, Cc10_g11490, Cc11_g09660, Cc07_g09180, Cc00_g18160, Cc02_g14830, Cc02_g00440, Cc03_g08290, Cc10_g15430, Cc04_g10060, Cc00_g10100, Cc02_g10640, Cc06_g05510, Cc01_g19400, Cc02_g13700, Cc02_g26130, Cc07_g10970,
Cc02_g34850, Cc05_g08380, Cc04_g14800, Cc01_g00010, Cc03_g11360, Cc07_g01790, Cc04_g16390, Cc03_g13660, Cc03_g08310, Cc01_g07140, Cc07_g19990, Cc06_g07930, Cc02_g22400, Cc02_g05880, Cc00_g29760, Cc11_g05460, Cc00_g33950, Cc06_g16560, Cc06_g08090, Cc03_g01400, Cc00_g23890, Cc11_g10880, Cc00_g23480, Cc11_g14200, Cc04_g06840,
Cc05_g12640, Cc07_g12330, Cc11_g16670, Cc08_g04040, Cc02_g19710, Cc04_g01630, Cc02_g27960, Cc05_g10970, Cc06_g18310, Cc01_g06020, Cc00_g15320, Cc01_g21590, Cc11_g11890, Cc11_g09850, Cc07_g12610, Cc10_g15780, Cc04_g05340, Cc02_g09340, Cc10_g10580, Cc09_g00760, Cc00_g33860, Cc08_g10910, Cc00_g15180, Cc07_g04630, Cc02_g05510,
Cc08_g15040, Cc02_g06590, Cc10_g15010, Cc06_g03690, Cc02_g14840, Cc09_g04420, Cc00_g25170, Cc08_g05000, Cc06_g21620, Cc06_g16040, Cc01_g05330, Cc01_g16540, Cc02_g25270, Cc07_g19750, Cc06_g06390, Cc02_g38300, Cc11_g06050, Cc00_g18150, Cc05_g00760, Cc02_g02190, Cc00_g13770, Cc00_g19020, Cc06_g06320, Cc06_g09190, Cc00_g25980,
Cc01_g07320, Cc02_g16320, Cc10_g01610, Cc00_g03130, Cc02_g00640, Cc06_g12490, Cc07_g13540, Cc04_g09620, Cc01_g03210, Cc08_g02870, Cc02_g02410, Cc07_g04870, Cc10_g11830, Cc01_g21510, Cc04_g06300, Cc05_g11930, Cc07_g11010, Cc04_g13450, Cc03_g09880, Cc05_g14440, Cc07_g03220, Cc05_g06160, Cc06_g04090, Cc02_g00310, Cc06_g07200,
Cc01_g03680, Cc01_g17140, Cc00_g09070, Cc02_g07660, Cc02_g19270, Cc06_g07310, Cc09_g10150, Cc09_g07200, Cc04_g02840, Cc00_g01180, Cc06_g09700, Cc10_g01040, Cc11_g04720, Cc07_g17850, Cc01_g15360, Cc03_g14080, Cc07_g01600, Cc05_g14590, Cc10_g02000, Cc02_g09050, Cc02_g31480, Cc02_g15130, Cc05_g04620, Cc06_g19120, Cc05_g11430,
Cc07_g13380, Cc00_g13130, Cc11_g06780, Cc02_g39670, Cc08_g05770, Cc10_g04140, Cc07_g08220, Cc10_g04810, Cc02_g14070, Cc02_g13990, Cc02_g02360, Cc00_g06170, Cc07_g03990, Cc02_g36340, Cc06_g14320, Cc04_g01530, Cc02_g10240, Cc07_g04100, Cc00_g35810, Cc05_g08620, Cc05_g04090, Cc02_g29230, Cc09_g07910, Cc11_g02770, Cc00_g02330,
Cc02_g26890, Cc01_g00920, Cc04_g05560, Cc03_g07150, Cc03_g07310, Cc00_g09090, Cc07_g15560, Cc00_g21980, Cc02_g24630, Cc11_g12050, Cc07_g13490, Cc07_g20440, Cc04_g04990, Cc05_g03800, Cc07_g11120, Cc06_g07830, Cc01_g16710, Cc02_g35050, Cc00_g06710, Cc09_g01390, Cc03_g07210, Cc11_g03880, Cc01_g11800, Cc02_g17960, Cc09_g10580,
Cc05_g05700, Cc00_g29860, Cc09_g07540, Cc01_g16200, Cc10_g13340, Cc08_g08510, Cc03_g09390, Cc03_g04620, Cc00_g21700, Cc05_g11120, Cc11_g10030, Cc02_g24640, Cc09_g10100, Cc04_g10160, Cc00_g18580, Cc09_g02500, Cc00_g29310, Cc04_g07870, Cc05_g10550, Cc11_g05700, Cc08_g07630, Cc01_g04560, Cc00_g14120, Cc09_g03230, Cc03_g07560,
Cc10_g14200, Cc05_g12070, Cc02_g38550, Cc02_g13830, Cc06_g10710, Cc11_g06480, Cc08_g01100, Cc10_g12550, Cc06_g09740, Cc09_g02220, Cc02_g38280, Cc06_g16970, Cc00_g06780, Cc09_g00660, Cc07_g16030, Cc04_g04700, Cc05_g13430, Cc07_g12930, Cc02_g37340, Cc07_g09140, Cc07_g09880, Cc05_g05710, Cc09_g01730, Cc07_g01150, Cc06_g13220,
Cc09_g01370, Cc07_g11070, Cc06_g03960, Cc05_g07760, Cc00_g31940, Cc00_g16050, Cc06_g00690, Cc03_g11890, Cc04_g00740, Cc08_g00680, Cc06_g09080, Cc10_g07940, Cc06_g14480, Cc11_g10510, Cc06_g19340, Cc10_g10430, Cc05_g07810, Cc04_g08080, Cc04_g07570, Cc00_g24440, Cc09_g07710, Cc04_g10670, Cc09_g07930, Cc07_g06830, Cc04_g10950,
Cc02_g22080, Cc02_g12530, Cc00_g02930, Cc02_g33240, Cc02_g02310, Cc08_g13580, Cc00_g02430, Cc08_g02190, Cc00_g21260, Cc04_g06890, Cc08_g09860, Cc01_g04430, Cc05_g11760, Cc07_g16270, Cc03_g11900, Cc04_g08930, Cc00_g30870, Cc04_g07890, Cc02_g19060, Cc06_g06180, Cc03_g10910, Cc05_g16250, Cc02_g24280, Cc02_g16550, Cc01_g19480,
Cc11_g08210, Cc08_g12990, Cc11_g08070, Cc09_g00230, Cc04_g10650, Cc07_g05080, Cc09_g10710, Cc04_g10550, Cc00_g10810, Cc10_g13240, Cc07_g09950, Cc03_g07690, Cc06_g16520, Cc08_g06690, Cc00_g10620, Cc00_g18590, Cc07_g15660, Cc01_g19560, Cc10_g12070, Cc02_g24030, Cc09_g06170, Cc07_g10160, Cc00_g00460, Cc10_g07020, Cc08_g11840,
Cc08_g14110, Cc06_g22200, Cc06_g19920, Cc02_g33590, Cc08_g05390, Cc07_g18900, Cc11_g01960, Cc10_g03470, Cc05_g13910, Cc04_g17220, Cc11_g05630, Cc09_g00150, Cc10_g08330, Cc00_g10210, Cc06_g22850, Cc00_g21900, Cc01_g20550, Cc05_g15450, Cc02_g21650, Cc07_g17260, Cc01_g17610, Cc02_g23430, Cc00_g31190, Cc01_g19880, Cc04_g14420,
Cc01_g11270, Cc05_g10110, Cc01_g21920, Cc07_g09770, Cc08_g05580, Cc06_g13340, Cc02_g07950, Cc11_g12250, Cc02_g03370, Cc07_g09660, Cc11_g17270, Cc01_g21390, Cc07_g20840, Cc03_g00060, Cc09_g03440, Cc07_g00470, Cc02_g35530, Cc05_g02920, Cc02_g03250, Cc04_g09590, Cc02_g18970, Cc00_g28340, Cc02_g11290, Cc06_g13370, Cc02_g30990,
Cc03_g01650, Cc07_g09170, Cc00_g06810, Cc00_g08110, Cc06_g00820, Cc00_g19900, Cc02_g27070, Cc11_g05210, Cc11_g06580, Cc00_g02580, Cc07_g01160, Cc03_g11880, Cc06_g03260, Cc02_g17110, Cc02_g27920, Cc00_g15790, Cc04_g11640, Cc00_g23160, Cc10_g10890, Cc02_g18910, Cc11_g08650, Cc05_g09740, Cc11_g07740, Cc10_g06780, Cc01_g16960,
Cc02_g04550, Cc11_g06060, Cc05_g11490, Cc02_g03120, Cc10_g14190, Cc07_g18740, Cc08_g16030, Cc03_g01320, Cc02_g34300, Cc05_g11030, Cc07_g02690, Cc11_g11620, Cc00_g13220, Cc09_g08650, Cc04_g04550, Cc06_g04800, Cc01_g10290, Cc06_g18180, Cc01_g16920, Cc03_g12140, Cc00_g00770, Cc11_g01950, Cc08_g00600, Cc06_g18530, Cc10_g06010,
Cc11_g08610, Cc07_g21360, Cc10_g16400, Cc02_g22420, Cc00_g26120, Cc06_g23610, Cc10_g06500, Cc02_g17740, Cc05_g11100, Cc00_g32810, Cc07_g00900, Cc01_g12740, Cc02_g23870, Cc09_g00710, Cc00_g10930, Cc01_g11620, Cc02_g32660, Cc06_g05360, Cc00_g26840, Cc02_g16270, Cc03_g07650, Cc00_g00470, Cc04_g02380, Cc07_g16990, Cc06_g14030,
Cc03_g14830, Cc01_g16690, Cc00_g00950, Cc08_g02940, Cc09_g03020, Cc04_g15250, Cc03_g08380, Cc06_g03820, Cc09_g03380, Cc01_g13730, Cc03_g08490, Cc01_g06590, Cc02_g32430, Cc10_g04460, Cc00_g29070, Cc02_g11710, Cc00_g03810, Cc07_g14670, Cc10_g10800, Cc05_g00640, Cc02_g37110, Cc02_g27500, Cc08_g10750, Cc00_g17730, Cc06_g00380,
Cc04_g09080, Cc08_g05530, Cc07_g10790, Cc05_g05670, Cc00_g08450, Cc08_g03100, Cc03_g01070, Cc04_g15670, Cc07_g19040, Cc00_g33200, Cc04_g16720, Cc11_g15180, Cc08_g06420, Cc09_g01540, Cc00_g08340, Cc00_g01020, Cc02_g18660, Cc02_g21640, Cc11_g08640, Cc08_g13040, Cc02_g06620, Cc06_g07090, Cc01_g08690, Cc01_g19610, Cc07_g09690,
Cc02_g18710, Cc04_g07170, Cc00_g00190, Cc09_g02740, Cc09_g07360, Cc08_g10450, Cc11_g01110, Cc06_g19490, Cc03_g08210, Cc02_g00720, Cc02_g02540, Cc03_g10260, Cc07_g16070, Cc06_g01360, Cc01_g04530, Cc06_g07920, Cc04_g02360, Cc01_g16060, Cc02_g04640, Cc07_g19010, Cc06_g07040, Cc01_g10890, Cc01_g07770, Cc02_g08470, Cc06_g00680,
Cc01_g09340, Cc03_g12870, Cc09_g06520, Cc08_g13030, Cc02_g38120, Cc02_g36370, Cc08_g15070, Cc02_g15420, Cc04_g09560, Cc09_g08990, Cc05_g00630, Cc02_g38430, Cc02_g06280, Cc02_g34610, Cc05_g03310, Cc01_g17360, Cc02_g30250, Cc00_g13760, Cc01_g16550, Cc00_g22010, Cc02_g32070, Cc02_g35490, Cc06_g06070, Cc10_g02650, Cc00_g28140,
Cc03_g06840, Cc04_g05700, Cc06_g22020, Cc02_g12590, Cc05_g12810, Cc00_g03460, Cc02_g27100, Cc08_g02990, Cc01_g21130, Cc00_g21840, Cc02_g07990, Cc07_g06200, Cc08_g09740, Cc10_g13210, Cc07_g07120, Cc07_g21040, Cc01_g15070, Cc08_g02290, Cc07_g18520, Cc08_g16950, Cc07_g09000, Cc04_g09130, Cc02_g03500, Cc06_g13870, Cc05_g09200,
Cc00_g00080, Cc03_g11430, Cc02_g05200, Cc10_g05410, Cc11_g13320, Cc00_g15480, Cc09_g07220, Cc04_g02070, Cc03_g09890, Cc01_g21680, Cc06_g13190, Cc06_g19400, Cc06_g02640, Cc02_g32280, Cc02_g03560, Cc06_g15140, Cc03_g13790, Cc03_g11390, Cc02_g19800, Cc07_g15110, Cc00_g09900, Cc02_g28440, Cc00_g07490, Cc08_g13150, Cc02_g20660,
Cc03_g15800, Cc01_g12360, Cc02_g10830, Cc02_g27030, Cc00_g28410, Cc00_g17960, Cc00_g10050, Cc01_g06610, Cc01_g05290, Cc06_g15830, Cc02_g08390, Cc03_g02520, Cc04_g11410, Cc02_g25370, Cc01_g00490, Cc06_g11470, Cc01_g01270, Cc03_g00500, Cc01_g12590, Cc11_g16990, Cc00_g09210, Cc07_g12880, Cc06_g02680, Cc09_g06950, Cc11_g17340,
Cc05_g05430, Cc09_g00330, Cc06_g04330, Cc10_g03270, Cc04_g04780, Cc04_g07840, Cc07_g19410, Cc03_g02620, Cc11_g08630, Cc02_g17210, Cc07_g16580, Cc02_g07170, Cc01_g17080, Cc08_g04950, Cc02_g25870, Cc00_g08300, Cc10_g07600, Cc11_g15260, Cc08_g16400, Cc10_g10790, Cc02_g33260, Cc00_g07970, Cc02_g07390, Cc02_g13150, Cc02_g33150,
Cc09_g06980, Cc07_g12550, Cc08_g11680, Cc11_g14000, Cc04_g05660, Cc00_g13270, Cc04_g14070, Cc08_g16990, Cc00_g29120, Cc03_g02050, Cc01_g21690, Cc02_g12550, Cc06_g02730, Cc02_g34220, Cc03_g04360, Cc06_g15090, Cc07_g10750, Cc00_g08050, Cc03_g10450, Cc05_g00830, Cc02_g19740, Cc01_g10010, Cc03_g02310, Cc08_g10340, Cc07_g10500,
Cc01_g02560, Cc03_g07580, Cc03_g06740, Cc08_g06050, Cc10_g03990, Cc09_g06990, Cc08_g05890, Cc05_g08610, Cc05_g14480, Cc01_g01440, Cc08_g06030, Cc01_g11940, Cc06_g05740, Cc04_g03080, Cc01_g03520, Cc01_g19930, Cc06_g09230, Cc06_g05820, Cc00_g25970, Cc02_g23190, Cc01_g09290, Cc02_g33120, Cc01_g03230, Cc04_g13580, Cc03_g07450,
Cc03_g12100, Cc02_g11180, Cc02_g38400, Cc01_g18480, Cc01_g00190, Cc05_g12750, Cc10_g15670, Cc05_g11950, Cc02_g27730, Cc06_g10270, Cc00_g18880, Cc02_g23060, Cc01_g14520, Cc02_g35650, Cc08_g10190, Cc05_g02940, Cc09_g02980, Cc11_g00320, Cc00_g07430, Cc08_g00840, Cc00_g33080, Cc02_g39090, Cc10_g15520, Cc06_g15680, Cc09_g04370,
Cc04_g11910, Cc10_g11370, Cc01_g02320, Cc00_g08750, Cc04_g12730, Cc04_g11440, Cc02_g27140, Cc08_g11040, Cc02_g27870, Cc02_g34120, Cc05_g13680, Cc04_g02450, Cc02_g19320, Cc11_g11190, Cc09_g10170, Cc06_g02180, Cc11_g13920, Cc00_g14400, Cc10_g09810, Cc08_g01780, Cc11_g13430, Cc00_g03550, Cc00_g34900, Cc07_g06300, Cc09_g06290,
Cc05_g01800, Cc02_g20620, Cc00_g34230, Cc03_g02460, Cc06_g12920, Cc05_g16430, Cc06_g01970, Cc00_g14110, Cc08_g11900, Cc05_g13590, Cc06_g23870, Cc08_g11790, Cc07_g12090, Cc02_g32060, Cc07_g17680, Cc08_g06360, Cc03_g09040, Cc08_g16200, Cc00_g18800, Cc06_g15060, Cc05_g15070, Cc10_g09540, Cc06_g19690, Cc05_g15850, Cc08_g01310,
Cc10_g07750, Cc02_g06430, Cc11_g16240, Cc04_g05960, Cc02_g12250, Cc07_g06220, Cc09_g06120, Cc04_g05130, Cc08_g11150, Cc02_g39690, Cc03_g00280, Cc10_g02730, Cc06_g14080, Cc05_g00460, Cc02_g18540, Cc05_g07130, Cc07_g13220, Cc09_g02780, Cc02_g04340, Cc10_g06570, Cc00_g05350, Cc11_g07290, Cc01_g00740, Cc10_g07720, Cc07_g16770,
Cc04_g05940, Cc07_g01530, Cc06_g05670, Cc02_g21230, Cc04_g01700, Cc01_g15900, Cc09_g05080, Cc02_g25390, Cc03_g01750, Cc05_g09380, Cc07_g19780, Cc10_g04880, Cc00_g22530, Cc05_g00610, Cc02_g37870, Cc09_g10560, Cc10_g01740, Cc00_g17490, Cc11_g13620, Cc08_g11400, Cc11_g14960, Cc06_g06040, Cc02_g14220, Cc04_g14020, Cc02_g05980,
Cc07_g08810, Cc03_g03150, Cc04_g10300, Cc03_g11920, Cc02_g12600, Cc06_g08640, Cc02_g03440, Cc01_g19130, Cc07_g10600, Cc11_g17520, Cc07_g14060, Cc02_g13600, Cc02_g24060, Cc06_g02670, Cc04_g03930, Cc00_g05940, Cc00_g20750, Cc04_g13340, Cc01_g19710, Cc09_g05530, Cc08_g12850, Cc10_g04030, Cc00_g35210, Cc00_g00280, Cc02_g18360,
Cc00_g32240, Cc10_g08700, Cc05_g10690, Cc02_g39350, Cc02_g20920, Cc03_g14440, Cc09_g00770, Cc05_g03690, Cc00_g00290, Cc11_g15740, Cc03_g03250, Cc06_g22900, Cc02_g30450, Cc01_g08820, Cc07_g11820, Cc01_g06560, Cc02_g04520, Cc11_g01520, Cc10_g04220, Cc05_g15540, Cc04_g02600, Cc00_g10150, Cc02_g01980, Cc11_g01240, Cc04_g10970,
Cc03_g05120, Cc08_g14900, Cc02_g34050, Cc04_g05090, Cc00_g06430, Cc00_g31520, Cc07_g18180, Cc02_g08630, Cc02_g29350, Cc05_g02890, Cc01_g09020, Cc04_g04250, Cc08_g13780, Cc06_g13100, Cc05_g03490, Cc00_g02420, Cc01_g15240, Cc11_g16130, Cc01_g17430, Cc06_g20780, Cc08_g05840, Cc07_g16710, Cc07_g03550, Cc03_g13080, Cc07_g11770,
Cc11_g05900, Cc06_g10550, Cc00_g20920, Cc00_g07820, Cc08_g07580, Cc05_g05590, Cc10_g13220, Cc01_g13940, Cc07_g14360, Cc07_g05280, Cc00_g28460, Cc03_g09590, Cc01_g08160, Cc05_g00400, Cc00_g29160, Cc04_g00620, Cc09_g01150, Cc01_g08530, Cc03_g07060, Cc04_g00950, Cc11_g13170, Cc06_g01130, Cc02_g08200, Cc06_g20580, Cc06_g20250,
Cc03_g00740, Cc04_g11160, Cc06_g07360, Cc02_g13170, Cc05_g13370, Cc11_g10560, Cc00_g20690, Cc02_g36240, Cc06_g20010, Cc07_g10080, Cc02_g26830, Cc11_g05920, Cc01_g12380, Cc02_g17180, Cc11_g03360, Cc01_g09370, Cc01_g11230, Cc01_g17920, Cc03_g02470, Cc02_g25580, Cc06_g11410, Cc06_g01590, Cc03_g08480, Cc08_g06500, Cc07_g08820,
Cc11_g12750, Cc11_g02980, Cc00_g06530, Cc09_g00610, Cc00_g28650, Cc04_g03320, Cc00_g35090, Cc04_g08000, Cc11_g10620, Cc03_g11020, Cc01_g08070, Cc01_g01570, Cc04_g02880, Cc04_g00450, Cc00_g05860, Cc00_g01110, Cc11_g16580, Cc02_g17940, Cc08_g10940, Cc04_g05210, Cc05_g03350, Cc11_g16680, Cc01_g12580, Cc08_g13970, Cc06_g22520,
Cc02_g07000, Cc05_g10920, Cc10_g02300, Cc06_g04740, Cc03_g06330, Cc06_g07050, Cc11_g12680, Cc07_g15730, Cc01_g07000, Cc08_g05450, Cc03_g07860, Cc02_g16490, Cc03_g04780, Cc02_g16380, Cc07_g02730, Cc04_g06990, Cc02_g01240, Cc02_g04760, Cc07_g04060, Cc06_g07260, Cc11_g10210, Cc02_g37330, Cc03_g09170, Cc05_g10120, Cc05_g14310,
Cc10_g09240, Cc00_g32700, Cc11_g10470, Cc10_g08260, Cc09_g03090, Cc05_g12950, Cc04_g07340, Cc03_g00380, Cc09_g02480, Cc00_g19120, Cc10_g06000, Cc03_g10210, Cc02_g39810, Cc04_g00230, Cc08_g13880, Cc00_g23540, Cc02_g21250, Cc04_g01920, Cc01_g16610, Cc11_g16840, Cc02_g33030, Cc09_g04580, Cc03_g00240, Cc01_g08670, Cc00_g00160,
Cc03_g00600, Cc01_g11770, Cc07_g07840, Cc06_g06980, Cc04_g02500, Cc01_g11560, Cc03_g03360, Cc06_g11910, Cc00_g12260, Cc07_g12350, Cc11_g15050, Cc11_g14940, Cc00_g32590, Cc02_g09080, Cc02_g38670, Cc05_g04580, Cc07_g03260, Cc08_g06800, Cc08_g11830, Cc05_g14370, Cc04_g03170, Cc00_g16980, Cc00_g02500, Cc08_g15050, Cc11_g10780,
Cc06_g14970, Cc01_g17010, Cc11_g04400, Cc03_g04250, Cc08_g06980, Cc02_g29790, Cc04_g14930, Cc02_g13120, Cc08_g02320, Cc05_g16470, Cc00_g33570, Cc07_g13250, Cc02_g30850, Cc02_g21240, Cc06_g22070, Cc10_g12670, Cc03_g09180, Cc06_g20390, Cc02_g25880, Cc01_g19320, Cc09_g03480, Cc06_g11200, Cc10_g15760, Cc00_g11760, Cc03_g01960,
Cc03_g06630, Cc06_g07960, Cc11_g15210, Cc08_g08020, Cc01_g15550, Cc07_g20230, Cc08_g06810, Cc07_g19200, Cc06_g03120, Cc01_g20890, Cc07_g06610, Cc11_g01300, Cc06_g09630, Cc08_g15290, Cc03_g00290, Cc10_g06650, Cc07_g01120, Cc06_g03470, Cc09_g02030, Cc00_g14890, Cc00_g29920, Cc02_g38380, Cc02_g35720, Cc03_g05930, Cc09_g10050,
Cc05_g06320, Cc06_g12760, Cc03_g01580, Cc11_g17260, Cc07_g18720, Cc00_g28260, Cc10_g03570, Cc00_g17950, Cc08_g02880, Cc08_g13130, Cc02_g14230, Cc05_g04870, Cc02_g38190, Cc03_g08410, Cc04_g00270, Cc01_g16360, Cc10_g16120, Cc06_g00840, Cc07_g14120, Cc02_g30490, Cc09_g09650, Cc02_g34740, Cc07_g18820, Cc02_g17660, Cc10_g01380,
Cc06_g01670, Cc10_g00520, Cc04_g07480, Cc07_g08040, Cc08_g03340, Cc08_g14410, Cc06_g00910, Cc02_g22570, Cc10_g01730, Cc07_g06510, Cc11_g15730, Cc11_g02550, Cc08_g00900, Cc02_g08480, Cc10_g14920, Cc02_g35560, Cc09_g08860, Cc10_g13160, Cc03_g05910, Cc07_g11790, Cc01_g06240, Cc00_g23640, Cc03_g15220, Cc06_g02970, Cc02_g24050,
Cc01_g18010, Cc00_g13450, Cc07_g14770, Cc00_g21440, Cc02_g05820, Cc06_g14820, Cc08_g00200, Cc10_g05460, Cc10_g00670, Cc04_g08220, Cc03_g07090, Cc06_g00300, Cc02_g26870, Cc01_g06990, Cc03_g05170, Cc02_g16950, Cc02_g30710, Cc02_g05160, Cc04_g07680, Cc08_g07610, Cc11_g01690, Cc05_g15930, Cc05_g00660, Cc09_g04610, Cc00_g35940,
Cc07_g14040, Cc02_g21610, Cc05_g11720, Cc01_g21220, Cc02_g03480, Cc03_g06970, Cc04_g02180, Cc01_g09460, Cc11_g14970, Cc00_g33450, Cc01_g21090, Cc02_g06130, Cc06_g08230, Cc02_g13040, Cc09_g00400, Cc10_g16220, Cc00_g08950, Cc06_g07320, Cc11_g10950, Cc04_g14040, Cc05_g01640, Cc00_g32200, Cc04_g13250, Cc00_g35140, Cc08_g14820,
Cc04_g16820, Cc00_g31170, Cc05_g13360, Cc03_g03660, Cc05_g12370, Cc05_g09500, Cc07_g05760, Cc07_g09030, Cc08_g13310, Cc02_g02790, Cc04_g15490, Cc06_g11540, Cc03_g14250, Cc02_g34860, Cc03_g05380, Cc07_g21300, Cc02_g04770, Cc02_g07510, Cc02_g35280, Cc01_g20480, Cc00_g12460, Cc01_g04060, Cc05_g09640, Cc10_g03730, Cc09_g04090,
Cc11_g15810, Cc09_g09960, Cc05_g02910, Cc00_g29750, Cc01_g20030, Cc11_g13220, Cc05_g02480, Cc02_g07430, Cc02_g31440, Cc07_g00720, Cc07_g02490, Cc02_g24390, Cc06_g11870, Cc09_g00860, Cc00_g16760, Cc10_g05490, Cc01_g19360, Cc01_g13990, Cc08_g11650, Cc11_g00130, Cc08_g09280, Cc10_g10530, Cc00_g04170, Cc08_g02780, Cc02_g15810,
Cc00_g30480, Cc05_g01890, Cc04_g04270, Cc09_g09260, Cc02_g33740, Cc10_g00270, Cc00_g32130, Cc02_g09250, Cc11_g15750, Cc08_g01000, Cc02_g04920, Cc11_g17180, Cc00_g22870, Cc03_g01280, Cc02_g27810, Cc03_g10500, Cc07_g10520, Cc00_g02910, Cc05_g02900, Cc10_g14800, Cc00_g00970, Cc10_g16330, Cc07_g10590, Cc11_g15230, Cc02_g34510,
Cc07_g11360, Cc00_g18780, Cc01_g13890, Cc04_g12450, Cc06_g01830, Cc08_g16180, Cc11_g02970, Cc00_g05760, Cc09_g02170, Cc09_g03150, Cc00_g24100, Cc02_g03050, Cc01_g18720, Cc08_g16320, Cc10_g12390, Cc01_g17550, Cc04_g11310, Cc06_g16180, Cc02_g35880, Cc06_g23520, Cc01_g06920, Cc10_g00400, Cc00_g02340, Cc02_g35790, Cc01_g08420,
Cc06_g07280, Cc03_g11550, Cc05_g09250, Cc04_g07800, Cc02_g39510, Cc00_g24250, Cc02_g05040, Cc07_g08480, Cc05_g08390, Cc05_g09680, Cc08_g09200, Cc02_g39520, Cc02_g18840, Cc05_g06750, Cc08_g10890, Cc01_g01850, Cc00_g25830, Cc06_g07060, Cc04_g03140, Cc07_g19220, Cc02_g07340, Cc08_g12450, Cc00_g14960, Cc05_g16510, Cc07_g02540,
Cc07_g03310, Cc02_g22390, Cc06_g00170, Cc00_g04580, Cc05_g09790, Cc00_g17380, Cc06_g18320, Cc03_g10550, Cc08_g06110, Cc11_g01900, Cc06_g02570, Cc02_g07920, Cc05_g10590, Cc10_g05290, Cc01_g14010, Cc07_g12870, Cc10_g11940, Cc00_g34530, Cc06_g22880, Cc03_g05720, Cc04_g03350, Cc04_g02060, Cc00_g01670, Cc01_g05170, Cc01_g03540,
Cc06_g18440, Cc04_g15040, Cc10_g00690, Cc02_g21120, Cc07_g19520, Cc05_g04020, Cc05_g11820, Cc02_g11340, Cc09_g06410, Cc07_g08310, Cc07_g03760, Cc06_g10510, Cc08_g12370, Cc00_g13350, Cc06_g17080, Cc00_g08510, Cc11_g08170, Cc08_g07000, Cc10_g08900, Cc01_g05310, Cc07_g03130, Cc06_g19970, Cc06_g10940, Cc06_g13060, Cc05_g13720,
Cc03_g00070, Cc01_g10800, Cc07_g00620, Cc02_g03130, Cc01_g12220, Cc00_g35530, Cc01_g05820, Cc02_g00530, Cc01_g15560, Cc02_g11600, Cc07_g01220, Cc02_g17990, Cc03_g15340, Cc00_g24620, Cc04_g11270, Cc00_g19780, Cc07_g02340, Cc00_g34080, Cc02_g10310, Cc04_g03990, Cc00_g16450, Cc02_g34800, Cc05_g01870, Cc07_g13260, Cc02_g33170,
Cc11_g15130, Cc00_g31390, Cc08_g05570, Cc05_g03520, Cc09_g07190, Cc07_g00860, Cc07_g18110, Cc11_g03420, Cc05_g14970, Cc08_g04010, Cc04_g05550, Cc10_g05690, Cc07_g17800, Cc07_g19490

Regulon: Cc03_g05520 targets
